One subsystem of phaeogem Pylaiella littoralis, a genome-scale metabolic model of Pylaiella littoralis: 6 reactions and 11 genes.

1. L-Aspartate-4-semialdehyde:NADP+ oxidoreductase (phosphorylating)
   L-aspartate 4-semialdehyde + phosphate + NADP+ ⇌ L-aspartyl-4-phosphate + NADPH + H+  (cytosol)
   Genes: P_littoralis_Contig624_30_2

2. ATP:L-aspartate 4-phosphotransferase
   L-aspartate + ATP → L-aspartyl-4-phosphate + ADP  (cytosol)
   Genes: (P_littoralis_Contig201_80_3) or (P_littoralis_Contig376_36_3)

3. LL-2,6-Diaminoheptanedioate 2-epimerase
   L,L-diaminopimelate ⇌ meso-diaminopimelate  (cytosol)
   Genes: P_littoralis_Contig89_54_1

4. meso-2,6-Diaminoheptanedioate carboxy-lyase
   meso-diaminopimelate + H+ → L-lysine + CO2  (cytosol)
   Genes: (P_littoralis_Contig771_23_2) or (P_littoralis_Contig22_9_2)

5. L-Aspartate-4-semialdehyde hydro-lyase (adding pyruvate and
   pyruvate + L-aspartate 4-semialdehyde → (2S,4S)-4-hydroxy-2,3,4,5-tetrahydrodipicolinate + H2O + H+  (cytosol)
   Genes: (P_littoralis_Contig44_30_2) or (P_littoralis_Contig353_9_2) or (P_littoralis_Contig526_67_1)

6. RXN-14014
   (2S,4S)-4-hydroxy-2,3,4,5-tetrahydrodipicolinate + NAD(P)H + H+ → (S)-2,3,4,5-tetrahydrodipicolinate + NAD(P)+ + H2O  (cytosol)
   Genes: (P_littoralis_Contig26_21_2) or (P_littoralis_Contig1631_4_1)

Genes: P_littoralis_Contig624_30_2, P_littoralis_Contig201_80_3, P_littoralis_Contig376_36_3, P_littoralis_Contig771_23_2, P_littoralis_Contig22_9_2, P_littoralis_Contig89_54_1, P_littoralis_Contig44_30_2, P_littoralis_Contig353_9_2, P_littoralis_Contig526_67_1, P_littoralis_Contig26_21_2, P_littoralis_Contig1631_4_1

Subsystem: L-lysine biosynthesis II